A KEGG organism pathway
Organism: Pseudomonas fulva (Prokaryotes > Bacteria > other Gammaproteobacteria > Pseudomonas)
Projected from a reference pathway through KEGG orthologs, so not all of it need apply to this organism.

[Reactions]
2-[(2-Aminoethylcarbamoyl)methyl]-2-hydroxybutanedioate => 2-[(L-Alanin-3-ylcarbamoyl)methyl]-3-(2-aminoethylcarbamoyl)-2-hydroxypropanoate. ATP + 2-[(2-Aminoethylcarbamoyl)methyl]-2-hydroxybutanedioate + L-2,3-Diaminopropanoate <=> AMP + Diphosphate + 2-[(L-Alanin-3-ylcarbamoyl)methyl]-3-(2-aminoethylcarbamoyl)-2-hydroxypropanoate (R12311, EC 6.3.2.55). Catalysed by 2-[(L-alanin-3-ylcarbamoyl)methyl]-3-(2-aminoethylcarbamoyl)-2-hydroxypropanoate/diaminobutyryl-citryl-ethanolamine synthase: Psefu_2383.
2-[(L-Alanin-3-ylcarbamoyl)methyl]-3-(2-aminoethylcarbamoyl)-2-hydroxypropanoate => Staphyloferrin B. ATP + 2-[(L-Alanin-3-ylcarbamoyl)methyl]-3-(2-aminoethylcarbamoyl)-2-hydroxypropanoate + 2-Oxoglutarate <=> AMP + Diphosphate + Staphyloferrin B (R12312, EC 6.3.2.56). Catalysed by staphyloferrin B/achromobactin synthase: Psefu_2381.

[Compounds on the reference map, across all species]
Pyruvate; Acetyl-CoA; L-Glutamate; 2-Oxoglutarate; Oxaloacetate; L-Alanine; L-Lysine; L-Aspartate; L-Serine; L-Ornithine; L-Tryptophan; L-Phenylalanine; L-Tyrosine; Malonyl-CoA; D-Fructose 6-phosphate; Anthranilate; Isopentenyl diphosphate; 3-Phospho-D-glycerate; Chorismate; D-Erythrose 4-phosphate; Geranylgeranyl diphosphate; L-Aspartate 4-semialdehyde; trans,trans-Farnesyl diphosphate; D-Ornithine; O-Phospho-L-serine; N6-Hydroxy-L-lysine; L-2,3-Diaminopropanoate; N6-Acetyl-N6-hydroxy-L-lysine; 2-Amino-4-chloro-4-pentenoic acid; Aerobactin; 3-Amino-4-hydroxybenzoate; N2-Citryl-N6-acetyl-N6-hydroxy-L-lysine; 2-Amino-4,5-dihydroxy-6-oxo-7-(phosphooxy)heptanoate; Grixazone B; Cyclooctat-9-en-7-ol; Dihydromonacolin L acid; 3alpha-Hydroxy-3,5-dihydromonacolin L acid; Monacolin L acid; Monacolin J acid; Dihydromonacolin L-[acyl-carrier protein]; (S)-2-Methylbutanoyl-[acp]; Lovastatin acid; N-[(2S)-2-Amino-2-carboxyethyl]-L-glutamate; (2S)-3-(4-Hydroxyphenyl)-2-isocyanopropanoate; (2E)-3-(4-Hydroxyphenyl)-2-isocyanoprop-2-enoate; Cyclooctat-9-ene-5,7-diol; Cyclooctatin; 2-[(L-Alanin-3-ylcarbamoyl)methyl]-2-hydroxybutanedioate; 2-[(2-Aminoethylcarbamoyl)methyl]-2-hydroxybutanedioate; 2-[(L-Alanin-3-ylcarbamoyl)methyl]-3-(2-aminoethylcarbamoyl)-2-hydroxypropanoate; Staphyloferrin B; N5-Citryl-D-ornithine; Staphyloferrin A; 4-Chloro-L-lysine; L-Propargylglycine; gamma-L-Glutamyl-L-propargylglycine; L-gamma-Glutamyl-(3R)-L-beta-ethynylserine; L-beta-Ethynylserine; Cyclo(L-Trp-L-Phe); N-Methyl-cyclo(L-Trp-L-Phe); (-)-Ditryptophenaline; Fumiquinazoline F; Fumiquinazoline F-indoline-2',3'-diol; Fumiquinazoline A; Fumiquinazoline C; Fumiquinazoline D; Paerucumarin

Name of this pathway: Biosynthesis of various other secondary metabolites - Pseudomonas fulva
KEGG pathway pfv00997
Class: Metabolism > Biosynthesis of other secondary metabolites

[Related pathways]
Glycolysis / Gluconeogenesis; Citrate cycle (TCA cycle); Alanine, aspartate and glutamate metabolism; Glycine, serine and threonine metabolism; Phenylalanine, tyrosine and tryptophan biosynthesis; Terpenoid backbone biosynthesis
